MapMan bin: Protein modification > phosphorylation > TKL protein kinase superfamily > protein kinase (LRR-XI)
Species: Solanum lycopersicum
Database: MapMan bin assignment (PLAZA 5.0)
Identifier: 18.4.1.11
Parent bin: Protein modification > phosphorylation > TKL protein kinase superfamily

Genes assigned to this bin (25):
- LOC101262905 (LRR receptor-like serine/threonine-protein kinase RGI5)
- LOC101248733 (leucine-rich repeat receptor-like serine/threonine-protein kinase BAM1-like)
- PORK1 (receptor-like kinase PORK1)
- LOC101267452 (leucine-rich repeat receptor-like serine/threonine-protein kinase BAM3)
- LOC101246467 (MDIS1-interacting receptor like kinase 1)
- LOC101250763 (receptor protein-tyrosine kinase CEPR2)
- LOC101255277 (LRR receptor-like serine/threonine-protein kinase RGI5)
- CLV1 (receptor protein kinase CLAVATA1)
- LOC101244788 (leucine-rich repeat receptor kinase RGFR3-like protein)
- LOC101250910 (leucine-rich repeat receptor-like serine/threonine-protein kinase SKM1)
- LOC101266628 (LRR receptor-like serine/threonine-protein kinase RGI1)
- LOC101267937 (leucine-rich repeat receptor kinase RGFR1-like protein)
- Solyc09g061940.3
- LOC101248913 (leucine-rich repeat receptor-like serine/threonine-protein kinase BAM3)
- LOC101255270 (receptor-like protein kinase HSL1)
- Solyc03g093330.4
- Solyc03g062660.4
- LOC101248440 (LRR receptor-like serine/threonine-protein kinase HSL2)
- LOC101249348 (leucine-rich repeat receptor-like protein kinase PXL1)
- LOC101253498 (receptor protein-tyrosine kinase CEPR2-like)
- LOC101263076 (receptor-like protein kinase HSL1)
- Solyc07g005010.4
- LOC101259524 (LRR receptor-like serine/threonine-protein kinase RGI3)
- LOC101256593 (leucine-rich repeat receptor-like protein kinase TDR)
- LOC101253604 (receptor-like protein kinase HSL1)
